One subsystem of EMBL GEMs Oceanobacillus oncorhynchi Oc5, a genome-scale metabolic model of Oceanobacillus oncorhynchi Oc5: 4 reactions and 9 genes.
The model file names no subsystems; reactions are grouped by the subsystem or pathway that their identifiers have in BiGG, VMH, KEGG or MetaCyc, so a group may be only a fragment of its pathway.

- H2O + (R)-S-Lactoylglutathione → Reduced glutathione + H+ + D-Lactate in the cytosol. Hydroxyacylglutathione hydrolase (EC 3.1.2.6), encoded by WP_042533226.1 or WP_042533526.1 or WP_042534771.1.
- Dihydroxyacetone phosphate → Methylglyoxal + Phosphate in the cytosol. Methylglyoxal synthase (EC 4.2.3.3), encoded by WP_042533072.1 or WP_042534109.1 (can also be spontaneous).
- H+ + Methylglyoxal + NADPH → Acetol + NADP+ in the cytosol. Aldose reductase (methylglyoxal) (EC 1.1.1.-), encoded by WP_042528962.1 or WP_042531266.1 or WP_042531875.1.
- H+ + Methylglyoxal + NADH → D-Lactaldehyde + NAD+ in the cytosol. D-Lactaldehyde:NAD+ 1-oxidoreductase (EC 1.1.1.79), encoded by WP_042533033.1.

Genes: WP_042528962.1, WP_042531266.1, WP_042531875.1, WP_042533226.1, WP_042533526.1, WP_042534771.1, WP_042533033.1, WP_042533072.1, WP_042534109.1

Subsystem: Methylglyoxal Metabolism